Pathway: O-Antigen repeat unit biosynthesis - Spirochaeta africana
KEGG pathway sfc00542
Organism: Spirochaeta africana (Prokaryotes > Bacteria > Spirochaetota > Spirochaeta)
Genes are placed on KEGG's reference pathway by orthology. The organism may not use every step.
Class: Metabolism > Glycan biosynthesis and metabolism

Genes:
Spiaf_0067: UDP-N-acetylmuramyl pentapeptide phosphotransferase/UDP-N-acetylglucosamine-1-phosphate transferase [K02851; EC 2.7.8.33, 2.7.8.35]
